Organism: Oryza sativa ssp. indica
Source: MapMan bin assignment (PLAZA 5.0)

Genes assigned to this bin (4):
OsR498G0101263400.01, OsR498G0101845100.01, OsR498G0202837100.01, OsR498G0202837400.01

MapMan bin: Nutrient uptake > nitrogen assimilation > nitrate uptake system > nitrate transporter (NRT2)
Identifier: 25.1.2.5
Parent bin: Nutrient uptake > nitrogen assimilation > nitrate uptake system
